Folate metabolism in Bacteroides stercoris ERR1204039
Subsystem of AGORA2 Bacteroides stercoris ERR1204039, a genome-scale metabolic model of Bacteroides stercoris ERR1204039, version 2.01. It holds 25 reactions and 22 genes.

1. 4-amino-4-deoxychorismate synthase, EC 2.6.1.85
   chorismate + L-glutamine → 4-amino-4-deoxychorismate + L-glutamate  (cytosol)
   Genes: ERR1204039.contigs.RAST.CDS.2123 or ERR1204039.contigs.RAST.CDS.2123 or ERR1204039.contigs.RAST.CDS.435

2. 4-aminobenzoate synthase, EC 4.1.3.38
   4-amino-4-deoxychorismate → 4-Aminobenzoate + H+ + Pyruvate  (cytosol)
   Genes: ERR1204039.contigs.RAST.CDS.436

3. dihydropteroate synthase, EC 2.5.1.15
   2-Amino-4-hydroxy-6-hydroxymethyl-7,8-dihydropteridine + 4-Aminobenzoate → Dihydropteroate + H2O  (cytosol)
   Genes: ERR1204039.contigs.RAST.CDS.3201

4. dihydrofolate synthase, EC 6.3.2.12
   ATP + Dihydropteroate + L-glutamate → ADP + 7,8-Dihydrofolate + H+ + phosphate  (cytosol)
   Genes: ERR1204039.contigs.RAST.CDS.1945 and ERR1204039.contigs.RAST.CDS.1945

5. dihydrofolate reductase, EC 1.5.1.3
   7,8-Dihydrofolate + NADP+ ⇌ Folate + NADPH  (cytosol)
   Genes: ERR1204039.contigs.RAST.CDS.1732 or ERR1204039.contigs.RAST.CDS.2429

6. Dihydrofolate Reductase, EC 1.5.1.3
   7,8-Dihydrofolate + H+ + NADPH ⇌ NADP+ + 5,6,7,8-Tetrahydrofolate  (cytosol)
   Genes: ERR1204039.contigs.RAST.CDS.1732 or ERR1204039.contigs.RAST.CDS.2429

7. TetrahydrofolateL-glutamate gamma-ligase (ADP-forming), EC 6.3.2.17
   ATP + L-glutamate + 5,6,7,8-Tetrahydrofolate → ADP + H+ + phosphate + Tetrahydrofolyl-[Glu](2)  (cytosol)
   Genes: ERR1204039.contigs.RAST.CDS.1945 and ERR1204039.contigs.RAST.CDS.1945

8. Formate-Tetrahydrofolate Ligase, EC 6.3.2.17
   ATP + Formate + 5,6,7,8-Tetrahydrofolate → 10-Formyltetrahydrofolate + ADP + phosphate  (cytosol)
   Genes: ERR1204039.contigs.RAST.CDS.1463

9. Folylpolyglutamate Synthetase (10Fthf), EC 6.3.2.17
   10-Formyltetrahydrofolate + ATP + 4 L-glutamate → 10-formyltetrahydrofolate-[Glu](5) + ADP + 3 H2O + H+ + phosphate  (cytosol)
   Genes: ERR1204039.contigs.RAST.CDS.1945 and ERR1204039.contigs.RAST.CDS.1945

10. formyltetrahydrofolate deformylase, EC 3.5.1.10
   10-Formyltetrahydrofolate + H2O → Formate + H+ + 5,6,7,8-Tetrahydrofolate  (cytosol)
   Genes: ERR1204039.contigs.RAST.CDS.703

11. Glutamate formiminotransferase (EC 2.1.2.5) @ Glutamate formyltransferase
   5-Formiminotetrahydrofolate + L-glutamate ⇌ N-Formimidoyl-L-glutamate + H+ + 5,6,7,8-Tetrahydrofolate  (cytosol)
   Genes: ERR1204039.contigs.RAST.CDS.556

12. Methenyltetrahydrofolate Cyclohydrolase, EC 3.5.4.9
   H2O + 5,10-Methenyltetrahydrofolate ⇌ 10-Formyltetrahydrofolate + H+  (cytosol)
   Genes: ERR1204039.contigs.RAST.CDS.1463 or (ERR1204039.contigs.RAST.CDS.2130 and ERR1204039.contigs.RAST.CDS.2130)

13. dihydropteroate synthase, EC 2.5.1.15
   2-Amino-4-hydroxy-6-hydroxymethyl-7,8-dihydropteridine diphosphate + 4-Aminobenzoate → Dihydropteroate + Diphosphate  (cytosol)
   Genes: ERR1204039.contigs.RAST.CDS.3201

14. alkaline phosphatase (Dihydroneopterin), EC 3.1.3.1
   7,8-dihydroneopterin 3-triphosphate(4-) + 3 H2O → Dihydroneopterin + 2 H+ + 3 phosphate  (cytosol)
   Genes: ERR1204039.contigs.RAST.CDS.3190 or ERR1204039.contigs.RAST.CDS.2933

15. dihydroneopterin aldolase, EC 4.1.2.25
   Dihydroneopterin → 2-Amino-4-hydroxy-6-hydroxymethyl-7,8-dihydropteridine + glycolaldehyde  (cytosol)
   Genes: ERR1204039.contigs.RAST.CDS.2326

16. 2-amino-4-hydroxy-6-hydroxymethyldihydropteridine diphosphokinase, EC 2.7.6.3
   2-Amino-4-hydroxy-6-hydroxymethyl-7,8-dihydropteridine + ATP → 2-Amino-4-hydroxy-6-hydroxymethyl-7,8-dihydropteridine diphosphate + AMP + H+  (cytosol)
   Genes: ERR1204039.contigs.RAST.CDS.1506 or ERR1204039.contigs.RAST.CDS.1887

17. Meso-diaminopimelate D-dehydrogenase, EC 1.4.1.16
   meso-2,6-Diaminoheptanedioate + H2O + NADP+ ⇌ H+ + L-2-Amino-6-oxopimelate + NADPH + Ammonium  (cytosol)
   Genes: ERR1204039.contigs.RAST.CDS.2475

18. Formiminotetrahydrofolate Cyclodeaminase (Ec 4.3.1.4), EC 3.2.1.18
   5-Formiminotetrahydrofolate + 2 H+ ⇌ 5,10-Methenyltetrahydrofolate + Ammonium  (cytosol)
   Genes: ERR1204039.contigs.RAST.CDS.558

19. Methylenetetrahydrofolate Dehydrogenase (NADP), EC 1.5.1.5
   5,10-Methylenetetrahydrofolate + NADP+ ⇌ 5,10-Methenyltetrahydrofolate + NADPH  (cytosol)
   Genes: ERR1204039.contigs.RAST.CDS.2130 and ERR1204039.contigs.RAST.CDS.2130

20. 5-Formethyltetrahydrofolate Cyclo-Ligase, EC 6.3.3.2
   5-formyltetrahydrofolate(2-) + ATP → ADP + 5,10-Methenyltetrahydrofolate + phosphate  (cytosol)
   Genes: ERR1204039.contigs.RAST.CDS.2768

21. methylenetetrahydrofolate reductase NADPH2, EC 1.5.1.20
   5-Methyltetrahydrofolate + NADP+ ⇌ 2 H+ + 5,10-Methylenetetrahydrofolate + NADPH  (cytosol)
   Genes: ERR1204039.contigs.RAST.CDS.679

22. GTP 7, 8-8, 9-Dihydrolase, EC 3.5.4.16
   GTP + H2O → Formamidopyrimidine nucleoside triphosphate  (cytosol)
   Genes: ERR1204039.contigs.RAST.CDS.2669 or ERR1204039.contigs.RAST.CDS.2543

23. Formamidopyrimidine Nucleoside Triphosphate 7, 8-8, 9-Dihydrolase, EC 3.5.4.16
   Formamidopyrimidine nucleoside triphosphate + H2O → 2,5-Diaminopyrimidine nucleoside triphosphate + Formate + H+  (cytosol)
   Genes: ERR1204039.contigs.RAST.CDS.2669 or ERR1204039.contigs.RAST.CDS.2543

24. GTP 7, 8-8, 9-Dihydrolase, EC 3.5.4.16
   2,5-Diaminopyrimidine nucleoside triphosphate → 2,5-Diamino-6-(5-triphosphoryl-3,4-trihydroxy-2-oxopentyl)- amino-4-oxopyrimidine  (cytosol)
   Genes: ERR1204039.contigs.RAST.CDS.2669 or ERR1204039.contigs.RAST.CDS.2543

25. 2-Amino-4-Hydroxy-6- (Erythro-1, 2, 3-Trihydroxypropyl) Dihydropteridine Triphosphate 7, 8-8, 9-Dihydrolase, EC 3.5.4.16
   7,8-dihydroneopterin 3-triphosphate(4-) + H2O → 2,5-Diamino-6-(5-triphosphoryl-3,4-trihydroxy-2-oxopentyl)- amino-4-oxopyrimidine  (cytosol)
   Genes: ERR1204039.contigs.RAST.CDS.2669 or ERR1204039.contigs.RAST.CDS.2543

Genes: ERR1204039.contigs.RAST.CDS.436, ERR1204039.contigs.RAST.CDS.2123, ERR1204039.contigs.RAST.CDS.435, ERR1204039.contigs.RAST.CDS.3190, ERR1204039.contigs.RAST.CDS.2933, ERR1204039.contigs.RAST.CDS.2475, ERR1204039.contigs.RAST.CDS.1732, ERR1204039.contigs.RAST.CDS.2429, ERR1204039.contigs.RAST.CDS.1945, ERR1204039.contigs.RAST.CDS.2326, ERR1204039.contigs.RAST.CDS.3201, ERR1204039.contigs.RAST.CDS.558, ERR1204039.contigs.RAST.CDS.2768, ERR1204039.contigs.RAST.CDS.703, ERR1204039.contigs.RAST.CDS.1463, ERR1204039.contigs.RAST.CDS.556, ERR1204039.contigs.RAST.CDS.1506, ERR1204039.contigs.RAST.CDS.1887, ERR1204039.contigs.RAST.CDS.679, ERR1204039.contigs.RAST.CDS.2130, ERR1204039.contigs.RAST.CDS.2669, ERR1204039.contigs.RAST.CDS.2543